Phytoene biosynthesis in Elsinoe australis

Class: Carotenoid biosynthesis. Proteins placed by automatic annotation (unreviewed entries).

Sub-pathway: all-trans-phytoene from geranylgeranyl diphosphate
Step 1 of 1: 15-cis-phytoene synthase (EC 2.5.1.32); lycopene beta-cyclase (EC 5.5.1.19). Genes: B9Z65_1506 (A0A2P7YG31)
  2 (2E,6E,10E)-geranylgeranyl diphosphate = 15-cis-phytoene + 2 diphosphate [RHEA:34475]
  gamma-carotene = all-trans-beta-carotene [RHEA:32239]
  all-trans-lycopene = gamma-carotene [RHEA:32219]
